Lipopolysaccharide biosynthesis in Rhodobacter aestuarii

Class: Bacterial outer membrane biogenesis. Proteins placed by automatic annotation (unreviewed entries).

Member: 3-deoxy-8-phosphooctulonate synthase (EC 2.5.1.55). Genes: kdsA (SAMN05421580_106127, A0A1N7MRM3)
  D-arabinose 5-phosphate + phosphoenolpyruvate + H2O = 3-deoxy-alpha-D-manno-2-octulosonate-8-phosphate + phosphate [RHEA:14053]
